Organism: Aspergillus candidus. Proteins placed by automatic annotation (unreviewed entries).

Sub-pathway: CDP-diacylglycerol from sn-glycerol 3-phosphate
Step 3 of 3: phosphatidate cytidylyltransferase (EC 2.7.7.41). Genes: BDW47DRAFT_16837 (A0A2I2FEV0)
  a 1,2-diacyl-sn-glycero-3-phosphate + CTP + H(+) = a CDP-1,2-diacyl-sn-glycerol + diphosphate [RHEA:16229]

Not placed at a step:
Other members. Genes: BDW47DRAFT_112771 (A0A2I2F0J0)

Pathway: CDP-diacylglycerol biosynthesis (phospholipid metabolism) in Aspergillus candidus.
